D-ribose degradation in Mycolicibacterium smegmatis MC2 155

Class: Carbohydrate metabolism. Proteins placed by automatic annotation (unreviewed entries).

Sub-pathway: D-ribose 5-phosphate from beta-D-ribopyranose
Step 2 of 2: ribokinase (EC 2.7.1.15). Genes: rbsK (MSMEG_4585, A0R116)
  D-ribose + ATP = D-ribose 5-phosphate + ADP + H(+) [RHEA:13697]
